Valine biosynthesis

Organism: Nelumbo nucifera
Source: Plant Reactome R-NNU-1119600; GO: L-valine biosynthetic process (GO:0009099)

Inferred computationally, by protein orthology, from the curated rice pathway; names of forms and residue numbers follow that pathway's proteins.

Parent pathway: Amino acid biosynthesis

Steps in order:

Reaction 1: acetolactate synthase
Inputs: 2 PYR
Outputs: 2-acetolactate + CO2
Takes place in: cytosol
Catalyst: acetolactate synthase, acetolactate synthase activity (EC 2.2.1.6)
Where:
  PYR = pyruvate
  2-acetolactate = (2S)-2-hydroxy-2-methyl-3-oxobutanoic acid
  acetolactate synthase = any of NNU_14669-RA, NNU_24736-RA, NNU_12640-RA, Homologues of CBS domain containing membrane protein (LOC_OS03G52690.1)
  Homologues of CBS domain containing membrane protein (LOC_OS03G52690.1) = any of NNU_23056-RA, NNU_10689-RA
Followed by: step 2

Reaction 2: ketol-acid reductoisomerase
Inputs: 2-acetolactate + NADPH + H+
Outputs: 2,3-dihydroxy-isovalerate + NADP+
Takes place in: cytosol
Catalyst: Homologues of ketol-acid reductoisomerase (LOC_OS05G49800.1), ketol-acid reductoisomerase activity (EC 1.1.1.86)
Where:
  2,3-dihydroxy-isovalerate = (R)-2,3-dihydroxy-3-methylbutanoic acid
  Homologues of ketol-acid reductoisomerase (LOC_OS05G49800.1) = any of NNU_09350-RA, NNU_00278-RA
Followed by: step 3

Reaction 3: dihydroxy-acid dehydratase
Inputs: 2,3-dihydroxy-isovalerate
Outputs: H2O + KIV
Takes place in: cytosol
Catalyst: NNU_08571-RA, dihydroxy-acid dehydratase activity (EC 4.2.1.9)
Where:
  KIV = 3-methyl-2-oxobutanoate
Followed by: step 4
Leads on, in another pathway, to: Branched-chain amino acid aminotransferase (in Pantothenate biosynthesis I)

Reaction 4: branched-chain amino acid aminotransferase - reverse
Inputs: L-Glu + KIV
Outputs: L-Val + 2OG
Takes place in: cytosol
Where:
  L-Glu = L-glutamate(1-)
  L-Val = L-valine zwitterion
  2OG = 2-oxoglutarate(2-)

Members (8): NNU_00278-RA, NNU_08571-RA, NNU_09350-RA, NNU_10689-RA, NNU_12640-RA, NNU_14669-RA, NNU_23056-RA, NNU_24736-RA